One subsystem of AGORA2 Microvirga massiliensis JC119, a genome-scale metabolic model of Microvirga massiliensis JC119, version 2.01: 24 reactions and 47 genes.
Reactions are grouped by the subsystem they have in other AGORA2 strains.

1. aspartate kinase, irreversible
   L-aspartate + ATP -> 4-Phospho-L-aspartate + ADP  (cytoplasm)
   Genes: BN1233_RS14320

2. aspartate-semialdehyde dehydrogenase, EC 1.2.1.11
   L-Aspartate 4-semialdehyde + NADP+ + phosphate <-> 4-Phospho-L-aspartate + H+ + NADPH  (cytoplasm)
   Genes: BN1233_RS01640
   MetaNetX MNXR832

3. Choline sulfate sulfohydrolase, EC 3.1.6.6
   Choline sulfate + H2O -> Choline + H+ + sulfate  (cytoplasm)
   Genes: BN1233_RS42105 or BN1233_RS02460
   MetaNetX MNXR1156

4. choline dehydrogenase, EC 1.1.1.-, 1.1.1.1
   Choline + NAD+ -> betaine aldehyde + H+ + NADH  (cytoplasm)
   Genes: BN1233_RS06965 or BN1233_RS39120
   Rhea 33054; KEGG R08557; MetaNetX MNXR96697

5. homoserine dehydrogenase (NADH), EC 1.1.1.3
   L-homoserine + NAD+ <-> L-Aspartate 4-semialdehyde + H+ + NADH  (cytoplasm)
   Genes: BN1233_RS08440 or BN1233_RS29665 or BN1233_RS41525 or BN1233_RS05255 or BN1233_RS10750
   MetaNetX MNXR3044

6. homoserine dehydrogenase (NADPH), EC 1.1.1.3
   L-homoserine + NADP+ <-> L-Aspartate 4-semialdehyde + H+ + NADPH  (cytoplasm)
   Genes: BN1233_RS05255 or BN1233_RS41525 or BN1233_RS08440 or BN1233_RS29665 or BN1233_RS10750
   MetaNetX MNXR3045

7. homoserine kinase, EC 2.7.1.39
   ATP + L-homoserine -> ADP + H+ + O-phosphonato-L-homoserine(2-)  (cytoplasm)
   Genes: BN1233_RS25775
   Rhea 13988; KEGG R01771; MetaNetX MNXR100737

8. Threonine Synthase, EC 4.2.3.1
   H2O + O-phosphonato-L-homoserine(2-) -> phosphate + L-threonine  (cytoplasm)
   Genes: BN1233_RS25810
   KEGG R01466; MetaNetX MNXR104846

9. Threonine aldolase
   L-threonine -> Acetaldehyde + Glycine  (cytoplasm)
   Genes: BN1233_RS05815

10. 5-aminolevulinate synthase, EC 2.3.1.37
   Glycine + H+ + Succinyl-CoA -> 5-Amino-4-oxopentanoate + CO2 + CoA  (cytoplasm)
   Genes: BN1233_RS22050
   MetaNetX MNXR628

11. glycine-cleavage complex, EC 1.4.4.2
   Glycine + H+ + Lipoylprotein -> S-Aminomethyldihydrolipoylprotein + CO2  (cytoplasm)
   Genes: BN1233_RS25875 or BN1233_RS25870
   MetaNetX MNXR55549

12. glycine cleavage complex, EC 2.1.2.10
   S-Aminomethyldihydrolipoylprotein + 5,6,7,8-Tetrahydrofolate -> Dihydrolipolprotein + 5,10-Methylenetetrahydrofolate + Ammonium  (cytoplasm)
   Genes: BN1233_RS25860 and BN1233_RS25865
   MetaNetX MNXR82977

13. glycine-cleavage complex, EC 1.8.1.4
   Dihydrolipolprotein + NAD+ -> H+ + Lipoylprotein + NADH  (cytoplasm)
   Genes: (unknown gene and BN1233_RS25865) or (BN1233_RS25875 and BN1233_RS25870 and BN1233_RS25865)
   MetaNetX MNXR2572

14. Glycine Hydroxymethyltransferase, Reversible, EC 2.1.2.1
   L-serine + 5,6,7,8-Tetrahydrofolate <-> Glycine + H2O + 5,10-Methylenetetrahydrofolate  (cytoplasm)
   Genes: BN1233_RS45680 or BN1233_RS19545 or BN1233_RS21395
   Rhea 15484; KEGG R00945; MetaNetX MNXR100142

15. L-threonine dehydrogenase, EC 1.1.1.103
   NAD+ + L-threonine -> L-2-amino-3-oxobutanoic acid + H+ + NADH  (cytoplasm)
   Genes: BN1233_RS07120
   MetaNetX MNXR69968

16. L-Threonine Deaminase, EC 4.3.1.19
   L-threonine -> 2-Oxobutanoate + Ammonium  (cytoplasm)
   Genes: BN1233_RS19580 or BN1233_RS38350 or BN1233_RS05875 or BN1233_RS19390
   KEGG R00996; MetaNetX MNXR104714

17. 3-Phospho-D-glycerateNAD+ 2-oxidoreductase, EC 1.1.1.95
   3-Phospho-D-glycerate + NAD+ <-> 3-phosphonatooxypyruvate(3-) + H+ + NADH  (cytoplasm)
   Genes: BN1233_RS34610 or BN1233_RS07405 or BN1233_RS37450 or BN1233_RS05305 or BN1233_RS12625 or BN1233_RS04870 or BN1233_RS17300 or BN1233_RS06455 or BN1233_RS34900 or BN1233_RS12435
   MetaNetX MNXR4184

18. Phosphoserine Transaminase, EC 2.6.1.52
   3-phosphonatooxypyruvate(3-) + L-glutamate -> 2-Oxoglutarate + O-Phospho-L-serine  (cytoplasm)
   Genes: BN1233_RS06450
   Rhea 14332; KEGG R04173; MetaNetX MNXR103225

19. Phosphoserine Phosphatase (L-Serine), EC 3.1.3.3
   H2O + O-Phospho-L-serine -> phosphate + L-serine  (cytoplasm)
   Genes: BN1233_RS23610 or BN1233_RS32890
   Rhea 21211; KEGG R00582; MetaNetX MNXR103260

20. serine-pyruvate aminotransferase, EC 2.6.1.51
   Pyruvate + L-serine <-> L-alanine + 3-hydroxypyruvate  (cytoplasm)
   Genes: BN1233_RS35980 and BN1233_RS35980
   KEGG R00585; MetaNetX MNXR104504

21. glycerate dehydrogenase, EC 1.1.1.29
   H+ + 3-hydroxypyruvate + NADH <-> D-glycerate + NAD+  (cytoplasm)
   Genes: BN1233_RS22490 or BN1233_RS00870
   MetaNetX MNXR2769

22. Glycerate dehydrogenase (NADP), EC 1.1.1.79, 1.1.1.81
   H+ + 3-hydroxypyruvate + NADPH <-> D-glycerate + NADP+  (cytoplasm)
   Genes: BN1233_RS22490 or BN1233_RS00870
   MetaNetX MNXR3016

23. phosphoserine phosphatase (d_Serine), EC 3.1.3.3
   H2O + D-O-Phosphoserine -> phosphate + D-serine  (cytoplasm)
   Genes: BN1233_RS23610
   MetaNetX MNXR4485

24. sarcosine oxidase, EC 1.5.3.1
   H2O + O2 + Sarcosine -> formaldehyde + Glycine + Hydrogen peroxide  (cytoplasm)
   Genes: BN1233_RS21380 and (BN1233_RS21370 or BN1233_RS14230 or BN1233_RS26970)
   MetaNetX MNXR4772

Subsystem: Glycine, serine, alanine, and threonine metabolism